One subsystem of Gut microbiome atlas model msp_1436, a genome-scale metabolic model of unclassified Collinsella (metagenomic species pangenome msp_1436): 16 reactions.
The model file names no subsystems; reactions are grouped by the subsystem or pathway that their identifiers have in BiGG, VMH, KEGG or MetaCyc, so a group may be only a fragment of its pathway.

reaction | equation | compartment | EC | gene rule | PMID
L-Tyrosine:tRNA(Tyr) ligase (AMP-forming) | ATP + H+ + L-Tyrosine + tRNA(Tyr) -> PPi + AMP + L-Tyrosyl-tRNA(Tyr) | cytosol | 6.1.1.1 | - | -
L-Alanine:tRNA(Ala) ligase (AMP-forming) | ATP + L-Alanine + H+ + tRNA(Ala) -> PPi + AMP + L-Alanyl-tRNA | cytosol | 6.1.1.7 | - | -
L-Arginine:tRNA(Arg) ligase (AMP-forming) | ATP + L-Arginine + H+ + tRNA(Arg) -> PPi + AMP + L-Arginyl-tRNA | cytosol | 6.1.1.19 | - | -
L-Asparagine:tRNA(Asn) ligase (AMP-forming) | ATP + H+ + L-Asparagine + tRNA(Asn) -> PPi + AMP + Asn-tRNA(Asn) | cytosol | 6.1.1.22 | - | -
L-Cysteine:tRNA(Cys) ligase (AMP-forming) | ATP + H+ + L-Cysteine + tRNA(Cys) -> PPi + AMP + L-Cysteinyl-tRNA(Cys) | cytosol | 6.1.1.16 | - | -
Glycine:tRNA(Gly) ligase (AMP-forming) | ATP + Glycine + H+ + tRNA(Gly) -> PPi + AMP + Glycyl-tRNA(Gly) | cytosol | 6.1.1.14 | - | -
L-Histidine:tRNA(His) ligase (AMP-forming) | ATP + H+ + L-Histidine + tRNA(His) -> PPi + AMP + L-Histidyl-tRNA(His) | cytosol | 6.1.1.21 | - | -
L-Isoleucine:tRNA(Ile) ligase (AMP-forming) | ATP + H+ + L-Isoleucine + tRNA(Ile) -> PPi + AMP + L-Isoleucyl-tRNA(Ile) | cytosol | 6.1.1.5 | - | -
L-Leucine:tRNA(Leu) ligase (AMP-forming) | ATP + H+ + L-Leucine + tRNA(Leu) -> PPi + AMP + L-Leucyl-tRNA | cytosol | 6.1.1.4 | - | -
L-Methionine:tRNAMet ligase (AMP-forming) | ATP + L-Methionine + H+ + tRNA(Met) -> PPi + AMP + L-Methionyl-tRNA | cytosol | 6.1.1.10 | - | -
L-Phenylalanine:tRNA(Ala) ligase (AMP-forming) | ATP + L-Phenylalanine + H+ + tRNA(Phe) -> PPi + AMP + L-Phenylalanyl-tRNA(Phe) | cytosol | 6.1.1.20 | - | -
L-Proline:tRNA(Pro) ligase (AMP-forming) | ATP + H+ + L-Proline + tRNA(Pro) -> PPi + AMP + L-Prolyl-tRNA(Pro) | cytosol | 6.1.1.15 | - | -
L-Serine:tRNA(Ser) ligase (AMP-forming) | ATP + L-Serine + tRNA(Ser) -> PPi + AMP + L-Seryl-tRNA(Ser) | cytosol | 6.1.1.11 | - | -
L-Tryptophan -tRNA(Trp) ligase (AMP-forming) | ATP + L-Tryptophan + H+ + tRNA(Trp) -> PPi + AMP + L-Tryptophanyl-tRNA(Trp) | cytosol | 6.1.1.2 | - | -
L-Valine:tRNAVal ligase (AMP-forming) | ATP + H+ + L-Valine + tRNA(Val) -> PPi + AMP + L-Valyl-tRNA(Val) | cytosol | 6.1.1.9 | - | -
L-Aspartate:tRNA(Asp) ligase (AMP-forming) | ATP + L-Aspartate + H+ + tRNA(Asp) -> PPi + AMP + L-Aspartyl-tRNA(Asp) | cytosol | 6.1.1.12, 6.1.1.23 | - | -

Subsystem: Aminoacyl-tRNA biosynthesis